A KEGG organism pathway
Organism: Rhodovastum atsumiense (Prokaryotes > Bacteria > Alphaproteobacteria > Rhodovastum)
Derived from the reference map by orthology, which does not show that the pathway is active here.

Reaction sequence 1 (genes listed for only part of it):
1. L-Aspartate => 4-Phospho-L-aspartate. ATP + L-Aspartate <=> ADP + 4-Phospho-L-aspartate (R00480, EC 2.7.2.4). Catalysed by aspartate kinase: lysC (RHOA_4902).
2. 4-Phospho-L-aspartate => L-Aspartate 4-semialdehyde. L-Aspartate 4-semialdehyde + Orthophosphate + NADP+ <=> 4-Phospho-L-aspartate + NADPH + H+ (R02291, EC 1.2.1.11). Catalysed by aspartate-semialdehyde dehydrogenase: asd (RHOA_3014).
3. L-Aspartate 4-semialdehyde <=> L-Homoserine. L-Homoserine + NAD+ <=> L-Aspartate 4-semialdehyde + NADH + H+ (R01773, EC 1.1.1.3). Catalysed by homoserine dehydrogenase: hom (RHOA_1058). Alternatively: L-Homoserine + NADP+ <=> L-Aspartate 4-semialdehyde + NADPH + H+ (R01775, EC 1.1.1.3). Catalysed by homoserine dehydrogenase: hom.
4. L-Homoserine <=> O-Succinyl-L-homoserine. Succinyl-CoA + L-Homoserine <=> CoA + O-Succinyl-L-homoserine (R01777, EC 2.3.1.46). Catalysed by homoserine O-acetyltransferase/O-succinyltransferase: metXA (RHOA_1966); homoserine O-succinyltransferase/O-acetyltransferase: metAA (RHOA_4146).
5. O-Succinyl-L-homoserine => L-Cystathionine. O-Succinyl-L-homoserine + L-Cysteine <=> L-Cystathionine + Succinate (R03260, EC 2.5.1.48). Catalysed by cystathionine gamma-synthase: metB (RHOA_0016).
6. From the product of step 3: L-Homoserine => O-Phospho-L-homoserine. Reaction R01771. No gene is listed for this step.
7. O-Phospho-L-homoserine => L-Cystathionine. Reaction R13363. No gene is listed for this step.
8. L-Cystathionine => L-Homocysteine. L-Cystathionine + H2O <=> L-Homocysteine + Ammonia + Pyruvate (R01286, EC 4.4.1.13). Catalysed by cysteine-S-conjugate beta-lyase: metC (RHOA_4797), metC (RHOA_6183).
9. L-Homocysteine => L-Methionine. 5-Methyltetrahydrofolate + L-Homocysteine <=> Tetrahydrofolate + L-Methionine (R00946, EC 2.1.1.13). Catalysed by 5-methyltetrahydrofolate--homocysteine methyltransferase: metH (RHOA_6123). Alternatively: 5-Methyltetrahydropteroyltri-L-glutamate + L-Homocysteine <=> Tetrahydropteroyltri-L-glutamate + L-Methionine (R04405, EC 2.1.1.14). Catalysed by 5-methyltetrahydropteroyltriglutamate--homocysteine methyltransferase: metE (RHOA_3514).

Reaction sequence 2:
1. L-Serine <=> O-Acetyl-L-serine. L-Serine + Acetyl-CoA <=> O-Acetyl-L-serine + CoA (R00586, EC 2.3.1.30). Catalysed by serine O-acetyltransferase: RHOA_0282, RHOA_2880, cysE (RHOA_4103), cysE (RHOA_5600).
2. O-Acetyl-L-serine + Hydrogen sulfide => L-Cysteine. O-Acetyl-L-serine + Hydrogen sulfide <=> L-Cysteine + Acetate (R00897, EC 2.5.1.47). Catalysed by cysteine synthase: cysK (RHOA_0639), RHOA_0643, cysK (RHOA_1396).

Reaction sequence 3 (genes listed for only part of it):
1. L-Methionine => S-Adenosyl-L-methionine. Orthophosphate + Diphosphate + S-Adenosyl-L-methionine <=> ATP + L-Methionine + H2O (R00177, EC 2.5.1.6). Catalysed by S-adenosylmethionine synthetase: metK (RHOA_2781).
2. S-Adenosyl-L-methionine => S-Adenosyl-L-homocysteine. S-Adenosyl-L-methionine + DNA cytosine <=> S-Adenosyl-L-homocysteine + 5-Methylcytosine in DNA (R04858, EC 2.1.1.37). Catalysed by DNA (cytosine-5)-methyltransferase 1: RHOA_PD0021.
3. S-Adenosyl-L-homocysteine => L-Homocysteine. S-Adenosyl-L-homocysteine + H2O <=> Adenosine + L-Homocysteine (R00192, EC 3.13.2.1). Catalysed by adenosylhomocysteinase: ahcY (RHOA_2099).
4. L-Serine + L-Homocysteine => L-Cystathionine. Reaction R01290. No gene is listed for this step.

Further reactions:
* S-Adenosyl-L-methionine => S-Adenosylmethioninamine. S-Adenosyl-L-methionine + H+ <=> S-Adenosylmethioninamine + CO2 (R00178, EC 4.1.1.50). Catalysed by S-adenosylmethionine decarboxylase: RHOA_0604.
* S-Adenosylmethioninamine => 5'-Methylthioadenosine. S-Adenosylmethioninamine + Putrescine <=> 5'-Methylthioadenosine + Spermidine (R01920, EC 2.5.1.16). Catalysed by spermidine synthase: speE (RHOA_0603), RHOA_3239.
* 5'-Methylthioadenosine => S-Methyl-5-thio-D-ribose 1-phosphate. 5'-Methylthioadenosine + Orthophosphate <=> Adenine + S-Methyl-5-thio-D-ribose 1-phosphate (R01402, EC 2.4.2.28). Catalysed by 5'-methylthioadenosine phosphorylase: mtnP (RHOA_0795); purine-nucleoside/S-methyl-5'-thioadenosine phosphorylase / adenosine deaminase: RHOA_1576.
* S-Methyl-5-thio-D-ribose 1-phosphate <=> S-Methyl-5-thio-D-ribulose 1-phosphate (R04420, EC 5.3.1.23). Catalysed by methylthioribose-1-phosphate isomerase: mtnA (RHOA_1133).
* 2,3-Diketo-5-methylthiopentyl-1-phosphate => 1,2-Dihydroxy-5-(methylthio)pent-1-en-3-one. 2,3-Diketo-5-methylthiopentyl-1-phosphate + H2O <=> 1,2-Dihydroxy-5-(methylthio)pent-1-en-3-one + Orthophosphate (R07395, EC 3.1.3.77). Catalysed by enolase-phosphatase E1: mtnC (RHOA_2054).
* L-Methionine => Methanethiol. L-Methionine + H2O <=> Methanethiol + Ammonia + 2-Oxobutanoate (R00654, EC 4.4.1.11). Catalysed by methionine-gamma-lyase: mdeA (RHOA_0250), RHOA_5341.
* Methanethiol => L-Methionine. O-Acetyl-L-homoserine + Methanethiol <=> L-Methionine + Acetate (R00651, EC 2.5.1.49). Catalysed by O-acetylhomoserine (thiol)-lyase: metY (RHOA_0213), metY (RHOA_0230), RHOA_5231, metY (RHOA_5820).
* S-Methyl-5-thio-D-ribulose 1-phosphate <=> S-Methyl-1-thio-D-xylulose 5-phosphate (R12718, EC 5.3.3.23). Catalysed by S-methyl-5-thioribulose 1-phosphate isomerase: rlp (RHOA_5230).
* S-Methyl-1-thio-D-xylulose 5-phosphate => 1-Deoxy-D-xylulose 5-phosphate. S-Methyl-1-thio-D-xylulose 5-phosphate + Glutathione <=> 1-Deoxy-D-xylulose 5-phosphate + S-(Methylsulfanyl)glutathione (R12946, EC 2.8.4.6). Catalysed by S-methyl-1-thioxylulose 5-phosphate methylthiotransferase: cupin (RHOA_5229).
* L-Homoserine => O-Acetyl-L-homoserine. Acetyl-CoA + L-Homoserine <=> CoA + O-Acetyl-L-homoserine (R01776, EC 2.3.1.31). Catalysed by homoserine O-acetyltransferase/O-succinyltransferase: metXA; homoserine O-succinyltransferase/O-acetyltransferase: metAA.
* O-Acetyl-L-homoserine => L-Homocysteine. O-Acetyl-L-homoserine + Hydrogen sulfide <=> L-Homocysteine + Acetate (R01287, EC 2.5.1.49). Catalysed by O-acetylhomoserine (thiol)-lyase: metY, RHOA_5231.
* O-Acetyl-L-homoserine => L-Homocysteine. O-Acetyl-L-homoserine + Thiosulfate + Thioredoxin + H+ <=> L-Homocysteine + Sulfite + Thioredoxin disulfide + Acetate (R02026). Catalysed by cystathionine gamma-synthase: metB; O-acetylhomoserine (thiol)-lyase: metY, RHOA_5231.
* O-Acetyl-L-homoserine => L-Cystathionine. O-Acetyl-L-homoserine + L-Cysteine <=> L-Cystathionine + Acetate (R03217, EC 2.5.1.48). Catalysed by cystathionine gamma-synthase: metB.
* O-Succinyl-L-homoserine => 2-Oxobutanoate. O-Succinyl-L-homoserine + H2O <=> 2-Oxobutanoate + Succinate + Ammonia (R00999, EC 2.5.1.48). Catalysed by cystathionine gamma-synthase: metB.
* 2-Oxobutanoate <=> (S)-2-Aminobutanoate. (S)-2-Aminobutanoate + 2-Oxoglutarate <=> 2-Oxobutanoate + L-Glutamate (R10991, EC 2.6.1.42). Catalysed by branched-chain amino acid aminotransferase: RHOA_0023, ilvE (RHOA_1564).
* (S)-2-Aminobutanoate => gamma-L-Glutamyl-L-2-aminobutyrate. ATP + L-Glutamate + (S)-2-Aminobutanoate <=> ADP + Orthophosphate + gamma-L-Glutamyl-L-2-aminobutyrate (R10993, EC 6.3.2.2). Catalysed by glutamate---cysteine ligase: RHOA_1644.
* gamma-L-Glutamyl-L-2-aminobutyrate => Ophthalmate. ATP + gamma-L-Glutamyl-L-2-aminobutyrate + Glycine <=> ADP + Orthophosphate + Ophthalmate (R10994, EC 6.3.2.3). Catalysed by glutathione synthase: gshb (RHOA_2024).
* O-Succinyl-L-homoserine => L-Homocysteine. O-Succinyl-L-homoserine + Hydrogen sulfide <=> L-Homocysteine + Succinate (R01288, EC 2.5.1.48, 2.5.1.-). Catalysed by cystathionine gamma-synthase: metB; O-succinylhomoserine sulfhydrylase: metZ (RHOA_1983).
* L-Cysteine <=> Pyruvate. L-Cysteine + H2O <=> Hydrogen sulfide + Pyruvate + Ammonia (R00782, EC 4.4.1.13). Catalysed by cysteine-S-conjugate beta-lyase: metC.
* 3-Sulfino-L-alanine => 3-Sulfinylpyruvate. 3-Sulfino-L-alanine + 2-Oxoglutarate <=> 3-Sulfinylpyruvate + L-Glutamate (R02619, EC 2.6.1.1). Catalysed by aspartate aminotransferase: aatB (RHOA_0391), RHOA_2836, RHOA_2837.
* Mercaptopyruvate => 3-Mercaptolactate. 3-Mercaptolactate + NAD+ <=> Mercaptopyruvate + NADH + H+ (R03104, EC 1.1.1.27). Catalysed by L-lactate dehydrogenase: RHOA_6257.
* Mercaptopyruvate => Pyruvate. Mercaptopyruvate + Thioredoxin <=> Hydrogen sulfide + Pyruvate + Thioredoxin disulfide (R03105, EC 2.8.1.2). Catalysed by thiosulfate/3-mercaptopyruvate sulfurtransferase: RHOA_5696, RHOA_6182.
* L-Cysteine <=> Mercaptopyruvate. L-Cysteine + 2-Oxoglutarate <=> Mercaptopyruvate + Glutamate (R00896, EC 2.6.1.1). Catalysed by aspartate aminotransferase: aatB, RHOA_2836, RHOA_2837.
* L-Cysteate <=> 3-Sulfopyruvate. L-Cysteate + 2-Oxoglutarate <=> 3-Sulfopyruvate + L-Glutamate (R02433, EC 2.6.1.1). Catalysed by aspartate aminotransferase: aatB, RHOA_2836, RHOA_2837.
* L-Cysteate => HSO3- + Pyruvate. L-Cysteate + H2O <=> Pyruvate + HSO3- + Ammonia (R07634, EC 4.4.1.25). Catalysed by L-cysteate sulfo-lyase: dcyD (RHOA_5757).
* L-Cystine => Thiocysteine. L-Cystine + H2O <=> Pyruvate + Ammonia + Thiocysteine (R02408, EC 4.4.1.13). Catalysed by cysteine-S-conjugate beta-lyase: metC.
* L-Serine => Dehydroalanine. L-Serine <=> Dehydroalanine + H2O (R00590, EC 4.3.1.17). Catalysed by L-serine dehydratase: sdaB (RHOA_0374).
* O-Phospho-L-serine <=> 3-Phosphonooxypyruvate. O-Phospho-L-serine + 2-Oxoglutarate <=> 3-Phosphonooxypyruvate + L-Glutamate (R04173, EC 2.6.1.52). Catalysed by phosphoserine aminotransferase: serC (RHOA_1081).
* 3-Phosphonooxypyruvate <=> 3-Phospho-D-glycerate. 3-Phospho-D-glycerate + NAD+ <=> 3-Phosphonooxypyruvate + NADH + H+ (R01513, EC 1.1.1.95). Catalysed by D-3-phosphoglycerate dehydrogenase / 2-oxoglutarate reductase: serA (RHOA_1080), RHOA_1477, RHOA_1867, RHOA_2816, RHOA_5536, serA (RHOA_5821).
* O-Phospho-L-serine => L-Cysteine. O-Phospho-L-serine + Hydrogen sulfide <=> L-Cysteine + Orthophosphate (R07274, EC 2.5.1.47). Catalysed by cysteine synthase: cysK, RHOA_0643.
* L-Methionine S-oxide => L-Methionine. L-Methionine + Thioredoxin disulfide + H2O <=> L-Methionine S-oxide + Thioredoxin (R02025, EC 1.8.4.14). Catalysed by L-methionine (R)-S-oxide reductase: msrC (RHOA_1927).
* (2R)-3-Sulfolactate <=> 3-Sulfopyruvate. (2R)-3-Sulfolactate + NAD+ <=> 3-Sulfopyruvate + NADH + H+ (R07136, EC 1.1.1.37). Catalysed by malate dehydrogenase: mdh (RHOA_1887).
* D-Cysteate + H2O <=> Pyruvate + HSO3- + Ammonia (R13759). Catalysed by L-cysteate sulfo-lyase: dcyD.

The pathway described above: Cysteine and methionine metabolism - Rhodovastum atsumiense
KEGG pathway rap00270
Class: Metabolism > Amino acid metabolism

Modules complete in this genome:
* Cysteine biosynthesis, serine => cysteine (M00021)
* Methionine biosynthesis, aspartate => homoserine => methionine (M00017)
